Entner-Doudoroff pathway in Paragemmobacter aquarius

Class: Carbohydrate metabolism. Proteins placed by automatic annotation (unreviewed entries).

Member: phosphogluconate dehydratase (EC 4.2.1.12). Genes: edd (HYN69_09275, A0A2S0ULJ3)
  6-phospho-D-gluconate = 2-dehydro-3-deoxy-6-phospho-D-gluconate + H2O [RHEA:17277]
